alpha-Linolenic acid metabolism in Serratia sp. AS12
Subsystem of Path2Models BMID000000141350, a genome-scale metabolic model of Serratia sp. AS12. It holds 8 reactions and 9 genes.
The model assigns no subsystems; reactions are grouped by the KEGG pathway of their KEGG reaction, so a group may be only a fragment of its pathway. Arrows are two-way because the pipeline did not curate directions.

1. R07899, EC 2.3.1.16
   CoA + OPC4-3-ketoacyl-CoA <=> acetyl-CoA(4-) + jasmonoyl-CoA  (intracellular)
   Genes: SerAS12_0216 or SerAS12_3571 or MetaCyc_GH4I_222_MONOMER or MetaCyc_GH4I_3646_MONOMER

2. R07895, EC 2.3.1.16
   CoA + OPC6-3-ketoacyl-CoA <=> acetyl-CoA(4-) + OPC4-CoA  (intracellular)
   Genes: SerAS12_0216 or SerAS12_3571 or MetaCyc_GH4I_222_MONOMER or MetaCyc_GH4I_3646_MONOMER

3. R07891, EC 2.3.1.16
   CoA + OPC8-3-ketoacyl-CoA <=> acetyl-CoA(4-) + OPC6-CoA  (intracellular)
   Genes: SerAS12_0216 or SerAS12_3571 or MetaCyc_GH4I_222_MONOMER or MetaCyc_GH4I_3646_MONOMER

4. R07859, EC 3.1.1.4
   alpha-linolenate + 1-acylglycerophosphocholine <=> a 1,2-diacyl-sn-glycero-3-phosphocholine + H2O  (intracellular)
   Genes: SerAS12_0153

5. R07860, EC 3.1.1.32
   2-acylglycerophosphocholine + alpha-linolenate <=> a 1,2-diacyl-sn-glycero-3-phosphocholine + H2O  (intracellular)
   Genes: SerAS12_0153

6. R07889, EC 4.2.1.17, 4.2.1.74
   H2O + OPC8-trans-2-enoyl-CoA <=> OPC8-3-hydroxyacyl-CoA  (intracellular)
   Genes: MetaCyc_GH4I_1830_MONOMER or MetaCyc_GH4I_3216_MONOMER or MetaCyc_GH4I_3871_MONOMER or MetaCyc_GH4I_4942_MONOMER

7. R07893, EC 4.2.1.17, 4.2.1.74
   H2O + OPC6-trans-2-enoyl-CoA <=> OPC6-3-hydroxyacyl-CoA  (intracellular)
   Genes: MetaCyc_GH4I_1830_MONOMER or MetaCyc_GH4I_3216_MONOMER or MetaCyc_GH4I_3871_MONOMER or MetaCyc_GH4I_4942_MONOMER

8. R07897, EC 4.2.1.17, 4.2.1.74
   H2O + OPC4-trans-2-enoyl-CoA <=> OPC4-3-hydroxyacyl-CoA  (intracellular)
   Genes: MetaCyc_GH4I_1830_MONOMER or MetaCyc_GH4I_3216_MONOMER or MetaCyc_GH4I_3871_MONOMER or MetaCyc_GH4I_4942_MONOMER